FMN biosynthesis in Colletotrichum sublineola

Class: Cofactor biosynthesis. Proteins placed by automatic annotation (unreviewed entries).

Sub-pathway: FMN from riboflavin (ATP route)
Step 1 of 1: riboflavin kinase (EC 2.7.1.26). Genes: CSUB01_01973 (A0A066XC30)
  riboflavin + ATP = FMN + ADP + H(+) [RHEA:14357]
